MapMan bin: Lipid metabolism > lipid trafficking > peroxisomal fatty acid transporter (PXA1)
Species: Trifolium pratense
Database: MapMan bin assignment (PLAZA 5.0)
Identifier: 5.8.4
Parent bin: Lipid metabolism > lipid trafficking

Genes assigned to this bin (1):
- TPR.G17853
